IMP biosynthesis via salvage pathway in Candidatus Westeberhardia cardiocondylae

Class: Purine metabolism. Proteins placed by automatic annotation (unreviewed entries).

Sub-pathway: IMP from hypoxanthine
Step 1 of 1: hypoxanthine phosphoribosyltransferase (EC 2.4.2.8). Genes: hpt (WEOB_144, A0A0H5BWJ8)
  GMP + diphosphate = guanine + 5-phospho-alpha-D-ribose 1-diphosphate [RHEA:25424]
  IMP + diphosphate = hypoxanthine + 5-phospho-alpha-D-ribose 1-diphosphate [RHEA:17973]
